L-kynurenine degradation in Poecilia latipinna

Class: Amino-acid degradation. Proteins placed by automatic annotation (unreviewed entries).

Sub-pathway: L-alanine and anthranilate from L-kynurenine
Step 1 of 1: kynureninase (EC 3.7.1.3). Genes: KYNU (A0A3B3V5A2)
  L-kynurenine + H2O = anthranilate + L-alanine + H(+) [RHEA:16813]
  3-hydroxy-L-kynurenine + H2O = 3-hydroxyanthranilate + L-alanine + H(+) [RHEA:25143]

Sub-pathway: kynurenate from L-kynurenine
Step 1 of 2: kynurenine--oxoglutarate transaminase (EC 2.6.1.7); cysteine-S-conjugate beta-lyase (EC 4.4.1.13); kynurenine--glyoxylate transaminase (EC 2.6.1.63). Genes: ENSPLAG00000022032.1 (A0A3B3UY26)
  L-kynurenine + 2-oxoglutarate = kynurenate + L-glutamate + H2O [RHEA:65560]
  an S-substituted L-cysteine + H2O = a thiol + pyruvate + NH4(+) [RHEA:18121]
  L-kynurenine + glyoxylate = kynurenate + glycine + H2O [RHEA:65896]
  3-hydroxy-L-kynurenine + glyoxylate = xanthurenate + glycine + H2O [RHEA:65900]
